One subsystem of Path2Models BMID000000140980, a genome-scale metabolic model of Erwinia carotovora subsp. atroseptica (strain SCRI 1043 / ATCC BAA-672): 11 reactions and 23 genes.
The model assigns no subsystems; reactions are grouped by the KEGG pathway of their KEGG reaction, so a group may be only a fragment of its pathway. Arrows are two-way because the pipeline did not curate directions.

- H(+) + 3-phospho-D-glycerate + ADP <=> D-glycerate + ATP in the intracellular. ATP:(R)-glycerate 3-phosphotransferase (EC 2.7.1.31), encoded by ECA3572 or MetaCyc_GJNB_3646_MONOMER.
- H(+) + ADP + glycerone phosphate <=> ATP + glycerone in the intracellular. ATP:glycerone phosphotransferase (EC 2.7.1.29), encoded by ECA0866 or MetaCyc_GJNB_890_MONOMER.
- H(+) + NADH(2-) + glycerone <=> NAD(+) + alditol in the intracellular. glycerol:NAD+ 2-oxidoreductase (EC 1.1.1.1, 1.1.1.14, 1.1.1.287, 1.1.1.6, 1.1.99.22), encoded by ECA0846 or ECA1523 or MetaCyc_GJNB_871_MONOMER or MetaCyc_GJNB_1560_MONOMER.
- H(+) + sn-glycerol 3-phosphate(2-) + ADP <=> ATP + alditol in the intracellular. ATP:glycerol 3-phosphotransferase (EC 2.7.1.30), encoded by ECA1952 or ECA4267 or MetaCyc_GJNB_1992_MONOMER or MetaCyc_GJNB_4362_MONOMER.
- H(+) + glycerone + NADPH <=> NADP(+) + alditol in the intracellular. glycerol:NADP+ 2-oxidoreductase (glycerone-forming) (EC 1.1.1.-, 1.1.1.156), encoded by ECA0846 or ECA1523.
- H2O + sn-glycerol 3-phosphate(2-) <=> alditol + phosphate in the intracellular. sn-glycerol-3-phosphate phosphohydrolase (EC 3.1.3.21), encoded by ECA1952 or ECA4267.
- 3-[alpha-D-galactosyl-(1->6)-beta-D-galactosyl]-1,2-diacyl-sn-glycerol + H2O <=> D-galactopyranose + 1,2-diacyl-3-beta-D-galactosyl-sn-glycerol in the intracellular. Digalactosyl-diacylglycerol galactohydrolase (EC 3.2.1.22), encoded by ECA0754.
- a 1,2-diacylglycerol-3-phosphate + CoA <=> 1-acyl-sn-glycerol 3-phosphate + acyl-CoA in the intracellular. acyl-CoA:1-acyl-sn-glycerol-3-phosphate 2-O-acyltransferase (EC 2.3.1.51), encoded by ECA0346 or MetaCyc_GJNB_363_MONOMER.
- CoA + 1-acyl-sn-glycerol 3-phosphate <=> acyl-CoA + sn-glycerol 3-phosphate(2-) in the intracellular. acyl-CoA:sn-glycerol-3-phosphate 1-O-acyltransferase (EC 2.3.1.15), encoded by ECA0628 or ECA1794 or ECA3591 or MetaCyc_GJNB_1834_MONOMER or MetaCyc_GJNB_3665_MONOMER or MetaCyc_GJNB_644_MONOMER.
- H(+) + a 1,2-diacylglycerol-3-phosphate + ADP <=> ATP + 1,2-diacyl-sn-glycerol in the intracellular. ATP:1,2-diacylglycerol 3-phosphotransferase (EC 2.7.1.107), encoded by ECA0629 or MetaCyc_GJNB_645_MONOMER.
- 1,2-diacyl-sn-glycerol + phosphate <=> a 1,2-diacylglycerol-3-phosphate + H2O in the intracellular. 1,2-diacyl-sn-glycerol 3-phosphate phosphohydrolase (EC 3.1.3.4, 3.1.3.81), encoded by ECA0629.

Genes: ECA3572, MetaCyc_GJNB_3646_MONOMER, ECA0346, MetaCyc_GJNB_363_MONOMER, ECA0628, ECA1794, ECA3591, MetaCyc_GJNB_1834_MONOMER, MetaCyc_GJNB_3665_MONOMER, MetaCyc_GJNB_644_MONOMER, ECA0866, MetaCyc_GJNB_890_MONOMER, ECA1952, ECA4267, MetaCyc_GJNB_1992_MONOMER, MetaCyc_GJNB_4362_MONOMER, ECA0846, ECA1523, MetaCyc_GJNB_871_MONOMER, MetaCyc_GJNB_1560_MONOMER, ECA0754, ECA0629, MetaCyc_GJNB_645_MONOMER

Subsystem: Glycerolipid metabolism